One subsystem of 2690837.3 (emmamglass/ProbioticsAndWomensHealth), a genome-scale metabolic model of Eggerthella guodeyinii: 5 reactions and 11 genes.
The model file names no subsystems; reactions are grouped by the subsystem or pathway that their identifiers have in BiGG, VMH, KEGG or MetaCyc, so a group may be only a fragment of its pathway.
Identifiers like kphy:AOZ06_24390 are KEGG genes, often of other species, which seem to stand in for this genome's matching genes.

- (4S,7R)-4-Isopropenyl-7-methyl-2-oxo-oxepanone + H2O -> (3S)-6-Hydroxy-3-isopropenyl-heptanoate + H+ in the cytosol. 4-isopropenyl-7-methyloxepan-2-one lactonohydrolase (EC 3.1.1.83), encoded by kphy:AOZ06_24390 or lmoi:VV02_16325 or lmoi:VV02_08280 or bcai:K788_0005715.
- Perillyl alcohol + NAD <-> Perillaldehyde + NADH + H+ in the cytosol. Perillyl-alcohol:NAD+ oxidoreductase (EC 1.1.1.144), encoded by ag:AAC25032.
- Perillaldehyde + H2O + NAD <-> Perillic acid + NADH + 2 H+ in the cytosol. Aldehyde:NAD+ oxidoreductase (EC 1.2.1.3), encoded by ele:Elen_2479 or rhd:R2APBS1_0097 or ele:Elen_1838.
- cis-2-Methyl-5-isopropylhexa-2,5-dienoyl-CoA + H2O <-> 3-Hydroxy-2,6-dimethyl-5-methylene-heptanoyl-CoA in the cytosol. cis-2-Methyl-5-isopropylhexa-2,5-dienoyl-CoA hydro-lyase (EC 4.2.1.17), encoded by abai:IMCC26256_1198 or mthn:4412656_01141 or req:REQ_45120.
- trans-2-Methyl-5-isopropylhexa-2,5-dienoyl-CoA + H2O <-> 3-Hydroxy-2,6-dimethyl-5-methylene-heptanoyl-CoA in the cytosol. trans-2-Methyl-5-isopropylhexa-2,5-dienoyl-CoA hydro-lyase (EC 4.2.1.17), encoded by abai:IMCC26256_1198 or mthn:4412656_01141 or req:REQ_45120.

Subsystem: Limonene and pinene degradation